Organism: Candidatus Tokpelaia hoelldobleri. Proteins placed by automatic annotation (unreviewed entries).

Member: D-alanine--D-alanine ligase (EC 6.3.2.4). Genes: ddlB (BHV28_13190, A0A1U9JVV0)
  2 D-alanine + ATP = D-alanyl-D-alanine + ADP + phosphate + H(+) [RHEA:11224]
Member: UDP-N-acetylmuramate dehydrogenase (EC 1.3.1.98). Genes: murB (BHV28_13200, A0A1U9JVX3)
  UDP-N-acetyl-alpha-D-muramate + NADP(+) = UDP-N-acetyl-3-O-(1-carboxyvinyl)-alpha-D-glucosamine + NADPH + H(+) [RHEA:12248]
Member: glutamate racemase (EC 5.1.1.3). Genes: murI (BHV28_10100, A0A1U9JUZ7)
  L-glutamate = D-glutamate [RHEA:12813]
Member: UDP-N-acetylmuramoyl-L-alanine--D-glutamate ligase (EC 6.3.2.9). Genes: murD (BHV28_13250, A0A1U9JVY0)
  UDP-N-acetyl-alpha-D-muramoyl-L-alanine + D-glutamate + ATP = UDP-N-acetyl-alpha-D-muramoyl-L-alanyl-D-glutamate + ADP + phosphate + H(+) [RHEA:16429]
Member: UDP-N-acetylglucosamine 1-carboxyvinyltransferase (EC 2.5.1.7). Genes: murA (BHV28_15000, A0A1U9JWF3)
  phosphoenolpyruvate + UDP-N-acetyl-alpha-D-glucosamine = UDP-N-acetyl-3-O-(1-carboxyvinyl)-alpha-D-glucosamine + phosphate [RHEA:18681]
Member: UDP-N-acetylmuramate--L-alanine ligase (EC 6.3.2.8). Genes: murC (BHV28_13210, A0A1U9JVU8)
  UDP-N-acetyl-alpha-D-muramate + L-alanine + ATP = UDP-N-acetyl-alpha-D-muramoyl-L-alanine + ADP + phosphate + H(+) [RHEA:23372]
Member: UDP-N-acetylmuramoyl-L-alanyl-D-glutamate--2,6-diaminopimelate ligase (EC 6.3.2.13). Genes: murE (BHV28_13280, A0A1U9JVZ3)
  UDP-N-acetyl-alpha-D-muramoyl-L-alanyl-D-glutamate + meso-2,6-diaminopimelate + ATP = UDP-N-acetyl-alpha-D-muramoyl-L-alanyl-gamma-D-glutamyl-meso-2,6-diaminopimelate + ADP + phosphate + H(+) [RHEA:23676]
Member: peptidoglycan glycosyltransferase (EC 2.4.99.28). Genes: mtgA (BHV28_01070, A0A1U9JSJ5), BHV28_01230 (A0A1U9JSL0), BHV28_09380 (A0A1U9JUT2), BHV28_13560 (A0A1U9JVZ5)
  [GlcNAc-(1->4)-Mur2Ac(oyl-L-Ala-gamma-D-Glu-L-Lys-D-Ala-D-Ala)](n)-di-trans,octa-cis-undecaprenyl diphosphate + beta-D-GlcNAc-(1->4)-Mur2Ac(oyl-L-Ala-gamma-D-Glu-L-Lys-D-Ala-D-Ala)-di-trans,octa-cis-undecaprenyl diphosphate = [GlcNAc-(1->4)-Mur2Ac(oyl-L-Ala-gamma-D-Glu-L-Lys-D-Ala-D-Ala)](n+1)-di-trans,octa-cis-undecaprenyl diphosphate + di-trans,octa-cis-undecaprenyl diphosphate + H(+) [RHEA:23708]
Member: UDP-N-acetylmuramoyl-tripeptide--D-alanyl-D-alanine ligase (EC 6.3.2.10). Genes: murF (BHV28_13270, A0A1U9JVY6)
  D-alanyl-D-alanine + UDP-N-acetyl-alpha-D-muramoyl-L-alanyl-gamma-D-glutamyl-meso-2,6-diaminopimelate + ATP = UDP-N-acetyl-alpha-D-muramoyl-L-alanyl-gamma-D-glutamyl-meso-2,6-diaminopimeloyl-D-alanyl-D-alanine + ADP + phosphate + H(+) [RHEA:28374]
Member: phospho-N-acetylmuramoyl-pentapeptide-transferase (EC 2.7.8.13). Genes: mraY (BHV28_13260, A0A1U9JVW6)
  UDP-N-acetyl-alpha-D-muramoyl-L-alanyl-gamma-D-glutamyl-meso-2,6-diaminopimeloyl-D-alanyl-D-alanine + di-trans,octa-cis-undecaprenyl phosphate = di-trans,octa-cis-undecaprenyl diphospho-N-acetyl-alpha-D-muramoyl-L-alanyl-D-glutamyl-meso-2,6-diaminopimeloyl-D-alanyl-D-alanine + UMP [RHEA:28386]
Member: undecaprenyldiphospho-muramoylpentapeptide beta-N-acetylglucosaminyltransferase (EC 2.4.1.227). Genes: murG (BHV28_13220, A0A1U9JVU9)
  di-trans,octa-cis-undecaprenyl diphospho-N-acetyl-alpha-D-muramoyl-L-alanyl-D-glutamyl-meso-2,6-diaminopimeloyl-D-alanyl-D-alanine + UDP-N-acetyl-alpha-D-glucosamine = di-trans,octa-cis-undecaprenyl diphospho-[N-acetyl-alpha-D-glucosaminyl-(1->4)]-N-acetyl-alpha-D-muramoyl-L-alanyl-D-glutamyl-meso-2,6-diaminopimeloyl-D-alanyl-D-alanine + UDP + H(+) [RHEA:31227]
Other members. Genes: BHV28_01550 (A0A1U9JSP0), murJ (BHV28_04610, A0A1U9JTJ1), BHV28_05980 (A0A1U9JTX4), BHV28_06610 (A0A1U9JU12), BHV28_06980 (A0A1U9JU70), BHV28_07670 (A0A1U9JUC0), dacA2 (BHV28_09220, A0A1U9JUU3), ykuD (BHV28_13680, A0A1U9JW37), BHV28_15960 (A0A1U9JWM3)

Pathway: peptidoglycan biosynthesis (cell wall biogenesis) in Candidatus Tokpelaia hoelldobleri.
